1-deoxy-D-xylulose 5-phosphate biosynthesis in Phyllobacterium bourgognense

Class: Metabolic intermediate biosynthesis. Proteins placed by automatic annotation (unreviewed entries).

Sub-pathway: 1-deoxy-D-xylulose 5-phosphate from D-glyceraldehyde 3-phosphate and pyruvate
Step 1 of 1: 1-deoxy-D-xylulose-5-phosphate synthase (EC 2.2.1.7). Genes: dxs (C7476_12818, A0A368YH47)
  D-glyceraldehyde 3-phosphate + pyruvate + H(+) = 1-deoxy-D-xylulose 5-phosphate + CO2 [RHEA:12605]
